MapMan bin: Secondary metabolism > terpenoids > isoprenyl diphosphate biosynthesis > geranyl diphosphate synthase complex > catalytic subunit LSU/IDS11
Species: Erigeron canadensis
Database: MapMan bin assignment (PLAZA 5.0)
Identifier: 9.1.3.1.1
Parent bin: Secondary metabolism > terpenoids > isoprenyl diphosphate biosynthesis > geranyl diphosphate synthase complex

Genes assigned to this bin (2):
- ECA246G0237
- ECA246G5175
